Organism: Marchantia polymorpha
Source: MapMan bin assignment (MapMan store resource 538)

Genes assigned to this bin (3):
- mapoly0007s0119
- mapoly0014s0189
- mapoly0037s0018

MapMan bin: Lipid metabolism > fatty acid metabolism > fatty acid degradation > core beta-oxidation > acyl CoA oxidase (ACX)
Identifier: 5.1.9.2.1
Parent bin: Lipid metabolism > fatty acid metabolism > fatty acid degradation > core beta-oxidation
